A KEGG organism pathway
Organism: Latilactobacillus graminis (Prokaryotes > Bacteria > Bacilli > Latilactobacillus)
Genes are placed on KEGG's reference pathway by orthology. The organism may not use every step.

[Reactions]
  Dihydropteroate => Dihydrofolate. ATP + Dihydropteroate + L-Glutamate <=> ADP + Orthophosphate + Dihydrofolate (R02237, EC 6.3.2.12, 6.3.2.17). Catalysed by dihydrofolate synthase / folylpolyglutamate synthase: LG542_04500.
  Dihydrofolate <=> Tetrahydrofolate. Tetrahydrofolate + NAD+ <=> Dihydrofolate + NADH + H+ (R00936, EC 1.5.1.3). Catalysed by dihydrofolate reductase: LG542_05185.
  Dihydrofolate <=> Tetrahydrofolate. Tetrahydrofolate + NADP+ <=> Dihydrofolate + NADPH + H+ (R00939, EC 1.5.1.3). Catalysed by dihydrofolate reductase: LG542_05185.
  Dihydrofolate <=> Folate. Dihydrofolate + NAD+ <=> Folate + NADH + H+ (R02235, EC 1.5.1.3). Catalysed by dihydrofolate reductase: LG542_05185.
  Folate => Tetrahydrofolate. Tetrahydrofolate + 2 NAD+ <=> Folate + 2 NADH + 2 H+ (R00937, EC 1.5.1.3). Catalysed by dihydrofolate reductase: LG542_05185.
  Tetrahydrofolate <=> THF-L-glutamate. ATP + Tetrahydrofolate + L-Glutamate <=> ADP + Orthophosphate + THF-L-glutamate (R00942, EC 6.3.2.17). Catalysed by dihydrofolate synthase / folylpolyglutamate synthase: LG542_04500.
  Folate => Tetrahydrofolate. Tetrahydrofolate + 2 NADP+ <=> Folate + 2 NADPH + 2 H+ (R00940, EC 1.5.1.3). Catalysed by dihydrofolate reductase: LG542_05185.
  Dihydrofolate <=> Folate. Dihydrofolate + NADP+ <=> Folate + NADPH + H+ (R02236, EC 1.5.1.3). Catalysed by dihydrofolate reductase: LG542_05185.
  7,8-Dihydrobiopterin => Tetrahydrobiopterin. Tetrahydrobiopterin + NADP+ <=> 7,8-Dihydrobiopterin + NADPH + H+ (R11765, EC 1.5.1.3). Catalysed by dihydrofolate reductase: LG542_05185.
  THF-polyglutamate <=> THF-polyglutamate. ATP + THF-polyglutamate(n) + L-Glutamate <=> ADP + Orthophosphate + THF-polyglutamate(n+1) (R04241, EC 6.3.2.17). Catalysed by dihydrofolate synthase / folylpolyglutamate synthase: LG542_04500.

[Compounds on the reference map, across all species]
GTP; Tetrahydrofolate; 5-Phospho-alpha-D-ribose 1-diphosphate; 4-Hydroxybenzoate; Chorismate; Glycolaldehyde; Dihydrobiopterin; Tetrahydrobiopterin; Dihydrofolate; Folate; 4-Aminobenzoate; Sepiapterin; Dihydropteroate; 5,6,7,8-Tetrahydromethanopterin; 6-(Hydroxymethyl)-7,8-dihydropterin; 2,5-Diamino-6-(5-phospho-D-ribosylamino)pyrimidin-4(3H)-one; Pyrimidodiazepine; 7,8-Dihydrobiopterin; THF-polyglutamate; 6-Pyruvoyltetrahydropterin; 6-Lactoyl-5,6,7,8-tetrahydropterin; 6-Hydroxymethyl-7,8-dihydropterin diphosphate; 7,8-Dihydroneopterin; 7,8-Dihydroneopterin 3'-triphosphate; Formamidopyrimidine nucleoside triphosphate; 2,5-Diaminopyrimidine nucleoside triphosphate; Molybdopterin; Dihydroneopterin phosphate; Neopterin; 7,8-Dihydromethanopterin; 2,5-Diamino-6-(5'-triphosphoryl-3',4'-trihydroxy-2'-oxopentyl)-amino-4-oxopyrimidine; Biopterin; THF-L-glutamate; 4-Amino-4-deoxychorismate; 4a-Hydroxytetrahydrobiopterin; 7-Cyano-7-carbaguanine; 7-Aminomethyl-7-carbaguanine; Molybdoenzyme molybdenum cofactor; Precursor Z; Tetrahydrosarcinapterin; Adenylated molybdopterin; Guanylyl molybdenum cofactor; 6-Carboxy-5,6,7,8-tetrahydropterin; 7-Carboxy-7-carbaguanine; L-threo-Tetrahydrobiopterin; 4-(beta-D-Ribofuranosyl)aniline 5'-phosphate; N-[(7,8-Dihydropterin-6-yl)methyl]-4-(beta-D-ribofuranosyl)aniline 5'-phosphate; 7,8-Dihydroneopterin 2'-phosphate; 7,8-Dihydroneopterin 2',3'-cyclic phosphate; 5,6,7,8-Tetrahydromonapterin; 7,8-Dihydromonapterin; 7,8-Dihydroxanthopterin; 7,8-Dihydromonapterin 3'-triphosphate; 4-(beta-D-Ribofuranosyl)phenol 5'-phosphate; (8S)-3',8-Cyclo-7,8-dihydroguanosine 5'-triphosphate; Cytidylyl molybdenum cofactor; Thio-molybdenum cofactor; 6-(1'-Hydroxy-2'-oxopropyl)-tetrahydropterin

The pathway described above: Folate biosynthesis - Latilactobacillus graminis
KEGG pathway lgm00790
Class: Metabolism > Metabolism of cofactors and vitamins

[Related pathways]
  Purine metabolism; Benzoate degradation; Phenylalanine, tyrosine and tryptophan biosynthesis; One carbon pool by folate; Methane metabolism
